One subsystem of EMBL GEMs Lactobacillus secaliphilus DSM 17896, a genome-scale metabolic model of Lactobacillus secaliphilus DSM 17896: 3 reactions and 3 genes.
The model file names no subsystems; reactions are grouped by the subsystem or pathway that their identifiers have in BiGG, VMH, KEGG or MetaCyc, so a group may be only a fragment of its pathway.

1. Adenylate kinase (Inorganic triphosphate), EC 2.7.4.3
   AMP + Inorganic triphosphate <-> ADP + Diphosphate  (cytosol)
   Genes: WP_057741435.1

2. CMP deaminase, EC 3.5.4.12
   CMP + H+ + H2O -> Ammonium + UMP  (cytosol)
   Genes: WP_083487258.1

3. CTP synthase  NH3, EC 6.3.4.2
   ATP + Ammonium + UTP -> ADP + CTP + 2 H+ + Phosphate  (cytosol)
   Genes: WP_057739990.1

Subsystem: Nucleotide Metabolism